Organism: Dioscorea rotundata
Source: DrotundataCyc enzyme list, placed on PMN pathways by enzyme name (computationally predicted pathway/genome database)

Reaction steps:
1. L-tryptophan + H+ => tryptamine + CO2 (EC 4.1.1.28, 4.1.1.105)
   no enzyme is linked to this step in the database
2. tryptamine + H2O + dioxygen => ammonium + (indol-3-yl)acetaldehyde + hydrogen peroxide (EC 1.4.3.4)
   no enzyme is linked to this step in the database
3. (indol-3-yl)acetaldehyde + dioxygen + H2O => H+ + (indol-3-yl)acetate + hydrogen peroxide (EC 1.2.3.7)
   enzyme: (indol-3-yl)acetaldehyde:oxygen oxidoreductase, encoded by DRNTG_22949, DRNTG_22950, DRNTG_18807

Genes (3): DRNTG_22949, DRNTG_22950, DRNTG_18807

The pathway described above is: L-tryptophan degradation VI (via tryptamine)

Identifier: PWY-3181
Pathway class: Alkaloid Biosynthesis; Nitrogen-Containing Secondary Compound Biosynthesis; L-tryptophan Degradation
Linked pathways: tryptamine -> tryptamine + secologanin <=> 3-α(S)-strictosidine + H2O
Evidence in the reference record: experimental
References: PMID 4036551

Summary (from the reference record of this pathway):
Tryptamine is an important molecule in eukaryotes. In mammals, tryptamine is an endogenous neuroactive metabolite of tryptophan, with behavioral, physiological and pharmacological effects [PMID 8098507]. In plants, tryptamine is a merging point of primary and secondary metabolism. Tryptamine, which is derived from tryptophan by the action of tryptophan decarboxylase, provides the indole unit of monoterpenoid-indole and derived alkaloids, many of which are psychoactive [PMID 8868227, 9490777]. Tryptophan decarboxylase has been cloned from Catharanthus roseus, and overexpressed in Nicotiana tabacum; it resulted in high tryptamine levels, and resistance to whitefly [PMID 12228625]. The pathway is widely spread in plants and fungi [PMID 8868227], but little information is available about tryptamine in bacterial metabolism. Mitoma and Udenfriend [PMID 14423022] have demonstrated that strains of Streptococcus faecalis possess tryptophan decarboxylase activity, transforming tryptophan to tryptamine. However, since their enzyme preparation also had tyrosine and phenylalanine decarboxylase activity, and taking into account the very high Km that enzyme had for tryptophan (13 mM), they were not sure whether tryptophan decarboxylation in that organism was a result of a distinct enzyme or an activity of aromatic L-amino acid decarboxylase (EC 4.1.1.28). Perley and Stowe [PMID 4960870] demonstrated production of tryptamine from tryptophan by Bacillus cereus strain KVT. The enzyme required pyridoxal phosphate as a cofactor, and had an optimum pH of 8.0. Buki et al [PMID 4036551] isolated and partially purified a tryptophan decarboxylase from another Bacillus strain. Nakazawa et al detected an aromatic L-amino acid decarboxylase in several bacterial species, which was highly active against tryptophan, forming tryptamine [PMID 4441405]. The highest activity was detected in several Micrococcus species. The carboxylase was produced constitutively, but was repressed by high concentrations of tryptamine. It has been suggested that the soil bacterium Azospirillum brasilense, which lives in association with the roots of grasses and cereals, possesses a pathway for the production of IAA from tryptophan via tryptamine [PMID 11129057]. The organism was able to convert tryptamine, which was added to the growth medium, to IAA, but no enzyme has been identified.
